RNA biosynthesis > transcriptional regulation > transcription factor (OFP)
Durio zibethinus, MapMan bin assignment (PLAZA 5.0)

Identifier: 15.5.35
Parent bin: RNA biosynthesis > transcriptional regulation

Genes assigned to this bin (31):
Duzib041G0346 Duzib052G0755 Duzib093G0240 Duzib093G1461 Duzib093G1555 Duzib106G1070 Duzib106G1160 Duzib114G0026 Duzib128G0514 Duzib128G1274 Duzib133G0897 Duzib138G0331 Duzib147G1137 Duzib150G0387 Duzib150G0467 Duzib150G1445 Duzib151G0166 Duzib160G0336 Duzib168G1191 Duzib168G1283 Duzib168G1479 Duzib170G0167 Duzib170G0836 Duzib187G1081 Duzib192G0722
Duzib212G0735 Duzib235G0928 Duzib235G1366 Duzib235G1511 Duzib264G0037 Duzib268G1597
